LPS O-antigen biosynthesis in Succinivibrio dextrinosolvens DSM 3072

Class: Bacterial outer membrane biogenesis. Proteins placed by automatic annotation (unreviewed entries).

Member: dTDP-4-dehydrorhamnose reductase (EC 1.1.1.133). Genes: SAMN02745213_01332 (A0A1T4VDF4)
  dTDP-beta-L-rhamnose + NADP(+) = dTDP-4-dehydro-beta-L-rhamnose + NADPH + H(+) [RHEA:21796]
